# Nonribosomal peptide structures - Bacillus halotolerans
KEGG pathway bht01054
Organism: Bacillus halotolerans (Prokaryotes > Bacteria > Bacilli > Bacillus)
Projected from a reference pathway through KEGG orthologs, so not all of it need apply to this organism.
Only part of this genome's gene assignments is listed here.
Class: Metabolism > Metabolism of terpenoids and polyketides

Genes:
* srfAA (DIC78_08230): surfactin/lichenysin synthetase A [K15654]
* srfAB (DIC78_08225): surfactin/lichenysin synthetase B [K15655]
* srfAC (DIC78_08220): surfactin/lichenysin synthetase C [K15656]
* DIC78_21500: non-ribosomal peptide synthetase [K15664]
* DIC78_21510: non-ribosomal peptide synthetase [K15666]
* DIC78_00005: non-ribosomal peptide synthetase [K15667]
